Pathway: Peroxisome - Methanococcoides burtonii
KEGG pathway mbu04146
Organism: Methanococcoides burtonii (Prokaryotes > Archaea > Methanobacteriota > Methanococcoides)
The steps and any description are KEGG's general ones. This genome's genes are matched to them by orthology.
Class: Cellular Processes > Transport and catabolism

Genes:
Mbur_2072: NADH pyrophosphatase [K03426; EC 3.6.1.22]
mvk (Mbur_2395): mevalonate kinase [K00869; EC 2.7.1.36]
Mbur_0523: Catalase [K03781; EC 1.11.1.6]
